Organism: Rhizoctonia solani 123E. Proteins placed by automatic annotation (unreviewed entries).

Sub-pathway: lanosterol from farnesyl diphosphate
Step 2 of 3: squalene monooxygenase (EC 1.14.14.17). Genes: V565_175390 (A0A074RJD0)
  squalene + reduced [NADPH--hemoprotein reductase] + O2 = (S)-2,3-epoxysqualene + oxidized [NADPH--hemoprotein reductase] + H2O + H(+) [RHEA:25282]

Pathway: lanosterol biosynthesis (terpene metabolism) in Rhizoctonia solani 123E.
